Glyoxylate cycle in Pseudogracilibacillus auburnensis

Class: Carbohydrate metabolism. Proteins placed by automatic annotation (unreviewed entries).

Sub-pathway: (S)-malate from isocitrate
Step 2 of 2: malate synthase (EC 2.3.3.9). Genes: glcB (DFR56_12345, A0A2V3VGT3)
  glyoxylate + acetyl-CoA + H2O = (S)-malate + CoA + H(+) [RHEA:18181]
